Organism: Triticum turgidum
Source: MapMan bin assignment (PLAZA 5.0)

Regulatory nucleoporin (4):
TRITD6Bv1G191310, TRITD3Av1G243180, TRITD3Bv1G234590, TRITD6Av1G197280

MapMan bin: Multi-process regulation > Programmed Cell Death (PCD) system > CPR5-CKI signalling pathway
Identifier: 27.2.9
Parent bin: Multi-process regulation > Programmed Cell Death (PCD) system
Child terms with annotated genes: Multi-process regulation > Programmed Cell Death (PCD) system > CPR5-CKI signalling pathway > regulatory nucleoporin (CPR5) (4)
